Nucleotide excision repair - Pseudomonas kermanshahensis
KEGG pathway pkm03420
Organism: Pseudomonas kermanshahensis (Prokaryotes > Bacteria > other Gammaproteobacteria > Pseudomonas)
Genes are placed on KEGG's reference pathway by orthology. The organism may not use every step.
Only part of this genome's gene assignments is listed here.
Class: Genetic Information Processing > Replication and repair

Nucleotide excision repair (NER) is a mechanism to recognize and repair bulky DNA damage caused by compounds, environmental carcinogens, and exposure to UV-light. In humans hereditary defects in the NER pathway are linked to at least three diseases: xeroderma pigmentosum (XP), Cockayne syndrome (CS), and trichothiodystrophy (TTD). The repair of damaged DNA involves at least 30 polypeptides within two different sub-pathways of NER known as transcription-coupled repair (TCR-NER) and global genome repair (GGR-NER). TCR refers to the expedited repair of lesions located in the actively transcribed strand of genes by RNA polymerase II (RNAP II). In GGR-NER the first step of damage recognition involves XPC-hHR23B complex together with XPE complex (in prokaryotes, uvrAB complex). The following steps of GGR-NER and TCR-NER are similar.

## Genes
* ligA (PZ739_19920): NAD-dependent DNA ligase LigA [K01972; EC 6.5.1.2]
* ligB (PZ739_25530): NAD-dependent DNA ligase LigB [K01972; EC 6.5.1.2]
* polA (PZ739_00485): DNA polymerase I [K02335; EC 2.7.7.7]
* uvrD (PZ739_27545): DNA helicase II [K03657; EC 5.6.2.4]
* uvrA (PZ739_02515): excinuclease ABC subunit A [K03701]
* uvrA (PZ739_15125): excinuclease ABC subunit A [K03701]
* uvrB (PZ739_07550): excinuclease ABC subunit B [K03702]
* uvrC (PZ739_19045): excinuclease ABC subunit C [K03703]
* mfd (PZ739_08290): transcription-repair coupling factor [K03723; EC 5.6.2.4]
* PZ739_12425: ATP-dependent DNA helicase [K10844; EC 5.6.2.3]
